Glycosylphosphatidylinositol (GPI)-anchor biosynthesis - Bubalus kerabau (carabao)
KEGG pathway bke00563
Organism: Bubalus kerabau (carabao) (Eukaryotes > Animals > Mammals > Artiodactyla)
Genes are placed on KEGG's reference pathway by orthology. The organism may not use every step.
Only part of this genome's gene assignments is listed here.
Class: Metabolism > Glycan biosynthesis and metabolism

GPI-anchor remodeling (module M00983, complete in this genome)
1) C22970 => C22971. C22970 + H2O <=> C22971 + Hexadecanoic acid (R13398, EC 3.-.-.-). Catalysed by GPI inositol-deacylase: PGAP1 (129646591).
2) C22971 => C22963. C22971 + H2O <=> C22963 + Ethanolamine phosphate (R13399, EC 3.1.-.-). Catalysed by ethanolamine phosphate phosphodiesterase: MPPE1 (129636079).
3) C22963 => C22964. C22963 + H2O <=> C22964 + Unsaturated fatty acid (R13394, EC 3.1.1.-). Catalysed by post-GPI attachment to proteins factor 3: PGAP3 (129649036).
4) C22964 => C22965. C22964 + Stearoyl-CoA <=> C22965 + CoA (R13396, EC 2.3.1.-). Catalysed by post-GPI attachment to proteins factor 2: PGAP2 (129629152).

GPI-anchor biosynthesis, core oligosaccharide (module M00065, partly present)
1) 1-Phosphatidyl-D-myo-inositol => (GlcNAc)1 (Ino-P)1. UDP-N-acetyl-D-glucosamine + 1-Phosphatidyl-D-myo-inositol <=> UDP + G00143 (R05916, EC 2.4.1.198). Catalysed by phosphatidylinositol N-acetylglucosaminyltransferase subunit A: PIGA (129640265); phosphatidylinositol N-acetylglucosaminyltransferase subunit H: PIGH (129621700); phosphatidylinositol N-acetylglucosaminyltransferase subunit C: PIGC (129653024); phosphatidylinositol N-acetylglucosaminyltransferase subunit Q: PIGQ (129637318); dolichol phosphate-mannose biosynthesis regulatory protein: DPM2 (129623591); phosphatidylinositol N-acetylglucosaminyltransferase subunit Y: 129644040, PIGY (129657443).
2) (GlcNAc)1 (Ino-P)1 => (GlcN)1 (Ino-P)1. G00143 + H2O <=> G00144 + Acetate (R05917, EC 3.5.1.89). Catalysed by N-acetylglucosaminylphosphatidylinositol deacetylase: PIGL (129649224).
3) (GlcN)1 (Ino-P)1 => (GlcN)1 (Ino(acyl)-P)1. Reaction R05918.
4) (GlcN)1 (Ino(acyl)-P)1 => (GlcN)1 (Ino(acyl)-P)1 (Man)1. Dolichyl phosphate D-mannose + G00145 <=> Dolichyl phosphate + G00146 (R05919, EC 2.4.1.-). Catalysed by GPI mannosyltransferase 1 subunit M: PIGM (129654569); GPI mannosyltransferase 1 subunit X: PIGX (129644467).
5) (GlcN)1 (Ino(acyl)-P)1 (Man)1 <=> (GlcN)1 (Ino(acyl)-P)1 (Man)2. G00146 + Dolichyl phosphate D-mannose <=> G13128 + Dolichyl phosphate (R12350, EC 2.4.1.-). Catalysed by GPI mannosyltransferase 2: PIGV (129646989).
6) (GlcN)1 (Ino(acyl)-P)1 (Man)2 <=> (GlcN)1 (Ino(acyl)-P)1 (Man)2 (EtN)1 (P)1. G13128 + Phosphatidylethanolamine <=> G00148 + 1,2-Diacyl-sn-glycerol (R12351, EC 2.7.-.-). Catalysed by GPI ethanolamine phosphate transferase 1: PIGN (129636287).
7) (GlcN)1 (Ino(acyl)-P)1 (Man)2 (EtN)1 (P)1 => (GlcN)1 (Ino(acyl)-P)1 (Man)3 (EtN)1 (P)1. Dolichyl phosphate D-mannose + G00148 <=> Dolichyl phosphate + G00149 (R05922, EC 2.4.1.-). Catalysed by GPI mannosyltransferase 3: PIGB (129621438).
8) (GlcN)1 (Ino(acyl)-P)1 (Man)3 (EtN)1 (P)1 => (GlcN)1 (Ino(acyl)-P)1 (Man)3 (EtN)2 (P)2. Phosphatidylethanolamine + G00149 <=> 1,2-Diacyl-sn-glycerol + G13044 (R08107, EC 2.7.-.-). Catalysed by GPI ethanolamine phosphate transferase 2/3 subunit F: PIGF (129623017).
9) (GlcN)1 (Ino(acyl)-P)1 (Man)3 (EtN)2 (P)2 => (GlcN)1 (Ino(acyl)-P)1 (Man)3 (EtN)3 (P)3. Phosphatidylethanolamine + G13044 <=> 1,2-Diacyl-sn-glycerol + G13152 (R12702, EC 2.7.-.-). Catalysed by GPI ethanolamine phosphate transferase 2/3 subunit F: PIGF; ethanolamine phosphate transferase 2 subunit G: PIGG (129658201).

Further reactions
Dolichyl phosphate D-mannose + (GlcN)1 (Ino(acyl)-P)1 (Man)3 (EtN)1 (P)1 => (GlcN)1 (Ino(acyl)-P)1 (Man)4 (EtN)1 (P)1. Dolichyl phosphate D-mannose + G00149 <=> Dolichyl phosphate + G00140 (R07129, EC 2.4.1.-). Catalysed by GPI mannosyltransferase 4: PIGZ (129643678).
(GlcN)1 (Ino(acyl)-P)1 (Man)4 (EtN)1 (P)1 + Phosphatidylethanolamine => (GlcN)1 (Ino(acyl)-P)1 (Man)4 (EtN)2 (P)2. Phosphatidylethanolamine + G00140 <=> 1,2-Diacyl-sn-glycerol + G00141 (R05923, EC 2.7.-.-). Catalysed by GPI ethanolamine phosphate transferase 2/3 subunit F: PIGF.
(GlcN)1 (Ino(acyl)-P)1 (Man)4 (EtN)2 (P)2 + Phosphatidylethanolamine => (GlcN)1 (Ino(acyl)-P)1 (Man)4 (EtN)3 (P)3. Phosphatidylethanolamine + G00141 <=> 1,2-Diacyl-sn-glycerol + G00151 (R05924, EC 2.7.-.-). Catalysed by GPI ethanolamine phosphate transferase 2/3 subunit F: PIGF; ethanolamine phosphate transferase 2 subunit G: PIGG.
C22972 => Hexadecanoic acid + C22966. C22972 + H2O <=> C22966 + Hexadecanoic acid (R12687, EC 3.-.-.-). Catalysed by GPI inositol-deacylase: PGAP1.
C22966 => C22967. C22966 + H2O <=> C22967 + Unsaturated fatty acid (R13395, EC 3.1.1.-). Catalysed by post-GPI attachment to proteins factor 3: PGAP3.
(GlcN)1 (Man)3 (EtN)2 (P)2 (protein)1 (Ino-P)1 => (GalNAc)1 (GlcN)1 (Man)3 (EtN)2 (P)2 (protein)1 (Ino-P)1. UDP-N-acetyl-D-galactosamine + G13046 <=> UDP + G13350 (R13390). Catalysed by post-GPI attachment to proteins factor 4: PGAP4 (129650556).
(GalNAc)1 (GlcN)1 (Man)3 (EtN)2 (P)2 (protein)1 (Ino-P)1 => (Gal)1 (GalNAc)1 (GlcN)1 (Man)3 (EtN)2 (P)2 (protein)1 (Ino-P)1. UDP-D-galactose + G13350 <=> UDP + G13351 (R13391, EC 2.4.1.62). Catalysed by ganglioside galactosyltransferase: B3GALT4 (129646056).

Other genes on the map
GPAA1 (129626487): GPI-anchor transamidase subunit GAA1 [K05289]
PIGK (129655242): GPI-anchor transamidase subunit K [K05290]
PIGS (129649572): GPI-anchor transamidase subunit S [K05291]
PIGT (129625999): GPI-anchor transamidase subunit T [K05292]
PIGU (129625866): GPI-anchor transamidase subunit U [K05293]

Modules complete in this genome
GPI-anchor remodeling (M00983)
